AMP biosynthesis via de novo pathway in Pelagicoccus albus

Class: Purine metabolism. Proteins placed by automatic annotation (unreviewed entries).

Sub-pathway: AMP from IMP
Step 1 of 2: adenylosuccinate synthase (EC 6.3.4.4). Genes: purA (H5P27_16945, A0A7X1EA07)
  IMP + L-aspartate + GTP = N(6)-(1,2-dicarboxyethyl)-AMP + GDP + phosphate + 2 H(+) [RHEA:15753]
Step 2 of 2: adenylosuccinate lyase (EC 4.3.2.2). Genes: H5P27_15265 (A0A7X1B8A3)
  (2S)-2-[5-amino-1-(5-phospho-beta-D-ribosyl)imidazole-4-carboxamido]succinate = 5-amino-1-(5-phospho-beta-D-ribosyl)imidazole-4-carboxamide + fumarate [RHEA:23920]
  N(6)-(1,2-dicarboxyethyl)-AMP = fumarate + AMP [RHEA:16853]
